Pathway: Glycerolipid metabolism - Eremothecium gossypii
KEGG pathway ago00561
Organism: Eremothecium gossypii (Eukaryotes > Fungi > Ascomycetes > Saccharomycetes)
Projected from a reference pathway through KEGG orthologs, so not all of it need apply to this organism.
Class: Metabolism > Lipid metabolism

Triacylglycerol biosynthesis (module M00089, partly present):
Step 1: sn-Glycerol 3-phosphate => 1-Acyl-sn-glycerol 3-phosphate. sn-Glycerol 3-phosphate + Acyl-CoA <=> 1-Acyl-sn-glycerol 3-phosphate + CoA (R00851, EC 2.3.1.15). Catalysed by glycerol-3-phosphate O-acyltransferase / dihydroxyacetone phosphate acyltransferase: AGOS_AGR301C, AGOS_AFR489W.
Step 2: 1-Acyl-sn-glycerol 3-phosphate => Phosphatidate. Phosphatidate + CoA <=> 1-Acyl-sn-glycerol 3-phosphate + Acyl-CoA (R02241, EC 2.3.1.51). Catalysed by lysophosphatidate acyltransferase: AGOS_AFR592W; lysophospholipid acyltransferase: AGOS_AGR271C; TAG lipase / steryl ester hydrolase / phospholipase A2 / LPA acyltransferase: AGOS_ADR231C; 1-acylglycerol-3-phosphate O-acyltransferase: AGOS_AGR255W.
Step 3: Phosphatidate => 1,2-Diacyl-sn-glycerol. Phosphatidate + H2O <=> 1,2-Diacyl-sn-glycerol + Orthophosphate (R02239, EC 3.1.3.4). Catalysed by phosphatidate phosphatase LPIN: AGOS_AFL195W; diacylglycerol diphosphate phosphatase / phosphatidate phosphatase: AGOS_AAL084W, AGOS_AFR693C.
Step 4: 1,2-Diacyl-sn-glycerol => Triacylglycerol. Reaction R02251. No gene is listed for this step.

Acylglycerol degradation (module M00098, partly present):
Step 1: Triacylglycerol => 1,2-Diacyl-sn-glycerol. Triacylglycerol + H2O <=> 1,2-Diacyl-sn-glycerol + Fatty acid (R02250, EC 3.1.1.3). Catalysed by triacylglycerol lipase: AGOS_AFR650W; TAG lipase / steryl ester hydrolase / phospholipase A2 / LPA acyltransferase: AGOS_ADR231C; TAG lipase / lysophosphatidylethanolamine acyltransferase: AGOS_AGL337C; lipase ATG15: AGOS_AAR046C.
Step 2: 1,2-Diacyl-sn-glycerol => 1-Acylglycerol. 1,2-Diacyl-sn-glycerol + H2O <=> 1-Acylglycerol + Fatty acid (R02687, EC 3.1.1.3). Catalysed by triacylglycerol lipase: AGOS_AFR650W; TAG lipase / steryl ester hydrolase / phospholipase A2 / LPA acyltransferase: AGOS_ADR231C; TAG lipase / lysophosphatidylethanolamine acyltransferase: AGOS_AGL337C; lipase ATG15: AGOS_AAR046C.
Step 3: 1-Acylglycerol => Glycerol. Reaction R01351. No gene is listed for this step.

Further reactions:
- sn-Glycerol 3-phosphate => Glycerol. sn-Glycerol 3-phosphate + H2O <=> Glycerol + Orthophosphate (R00841, EC 3.1.3.21). Catalysed by glycerol-1-phosphatase: AGOS_ADL071C.
- Glycerol => sn-Glycerol 3-phosphate. ATP + Glycerol <=> ADP + sn-Glycerol 3-phosphate (R00847, EC 2.7.1.30). Catalysed by glycerol kinase: AGOS_ACL069C.
- 1-Acylglycerol => 1,2-Diacyl-sn-glycerol. Acyl-CoA + 1-Acylglycerol <=> CoA + 1,2-Diacyl-sn-glycerol (R03755, EC 2.3.1.22). Catalysed by 2-acylglycerol O-acyltransferase 2: AGOS_ACR140C.
- 1,2-Diacyl-sn-glycerol => Triacylglycerol. Phospholipid + 1,2-Diacyl-sn-glycerol <=> Lysophospholipid + Triacylglycerol (R05333, EC 2.3.1.158). Catalysed by phospholipid:diacylglycerol acyltransferase: AGOS_AFL179C.
- 1-Acylglycerol => 1,2-Diacyl-sn-glycerol. 2,3-Dehydroacyl-CoA + 1-Acylglycerol <=> CoA + 1,2-Diacyl-sn-glycerol (R03756, EC 2.3.1.22). Catalysed by 2-acylglycerol O-acyltransferase 2: AGOS_ACR140C.
- Glycerone => Glycerone phosphate. ATP + Glycerone <=> ADP + Glycerone phosphate (R01011, EC 2.7.1.29). Catalysed by triose/dihydroxyacetone kinase / FAD-AMP lyase (cyclizing): AGOS_AER139C.
- D-Glyceraldehyde <=> D-Glycerate. D-Glyceraldehyde + NAD+ + H2O <=> D-Glycerate + NADH + H+ (R01752, EC 1.2.1.3). Catalysed by aldehyde dehydrogenase (NAD+): AGOS_ADR417W, AGOS_ACL044W, AGOS_AFL201W.
- D-Glycerate => 3-Phospho-D-glycerate. ATP + D-Glycerate <=> ADP + 3-Phospho-D-glycerate (R01514, EC 2.7.1.31). Catalysed by D-glycerate 3-kinase: AGOS_ACL123C.
